superpathway of pyrimidine deoxyribonucleoside salvage

Organism: Triticum urartu
Source: WheataCyc enzyme list, placed on PMN pathways by enzyme name (computationally predicted pathway/genome database)

Reactions in order:
[pyrimidine deoxyribonucleosides salvage]
1. H+ + H2O + 2'-deoxycytidine => 2'-deoxyuridine + ammonium (EC 3.5.4.5; CYTIDEAM-RXN)
   no enzyme is linked to this step in the database
2. 2'-deoxyuridine + ATP => H+ + dUMP + ADP (EC 2.7.1.145, 2.7.1.21; DURIDKI-RXN)
   no enzyme is linked to this step in the database
3. a 5,10-methylenetetrahydrofolate + dUMP => dTMP + a 7,8-dihydrofolate (EC 2.1.1.45; THYMIDYLATESYN-RXN)
   enzyme: thymidylate synthase, encoded by TuG1812G0200005635.01
4. thymidine + ATP => H+ + dTMP + ADP (EC 2.7.1.145, 2.7.1.21; THYKI-RXN)
   enzyme: thymidine kinase, encoded by TuG1812G0100004141.01, TuG1812G0200002858.01
5. 2'-deoxycytidine + a nucleoside triphosphate => dCMP + a nucleoside diphosphate + H+ (EC 2.7.1.74; DEOXYCYTIDINE-KINASE-RXN)
   enzyme: 2'-deoxycytidine kinase, encoded by TuG1812G0300004181.01, TuG1812G0100003084.01
   follows step 1
[pyrimidine deoxyribonucleotide phosphorylation]
6. ATP + dCMP => ADP + dCDP (EC 2.7.4.25, 2.7.4.14, 2.7.4.13; RXN-7913)
   enzyme: dCMP kinase, encoded by TuG1812G0200001694.01, TuG1812G0500000802.01
7. ATP + dCDP => ADP + dCTP (EC 2.7.4.6; DCDPKIN-RXN)
   no enzyme is linked to this step in the database
8. ATP + dTMP => ADP + dTDP (EC 2.7.4.12, 2.7.4.13, 2.7.4.9; DTMPKI-RXN)
   enzyme: dTMP kinase, encoded by TuG1812G0200001580.01, TuG1812G0100001322.01
9. ATP + dTDP => ADP + dTTP (EC 2.7.4.6; DTDPKIN-RXN)
   no enzyme is linked to this step in the database

Genes (9): TuG1812G0200005635.01, TuG1812G0100004141.01, TuG1812G0200002858.01, TuG1812G0300004181.01, TuG1812G0100003084.01, TuG1812G0200001694.01, TuG1812G0500000802.01, TuG1812G0200001580.01, TuG1812G0100001322.01

Identifier: PWY-7200
Pathway class: Pyrimidine Nucleotide Salvage
Sub-pathways: pyrimidine deoxyribonucleosides salvage; pyrimidine deoxyribonucleotide phosphorylation
Evidence in the reference record: computational

Summary (from the reference record of this pathway):
General Background Deoxyribonucleotides are synthesised de novo at the diphosphate level through reduction of the 2’-hydroxyl group of the corresponding ribonucleotides (see pyrimidine deoxyribonucleotides de novo biosynthesis I). This reduction is mediated by the key enzyme ribonucleoside-diphosphate reductase. The de novo synthesis of ribonucleotides is very expensive, and organisms have adapted to salvage potential precursors from their environment. Since nucleotides can not be imported into the cell due to the negative charge of the phosphate groups, salvage is limited to free bases and nucleosides. Salvage is very important for many types of organisms and cells. It has been shown that in quiescent or terminally differentiated mammalian cells, resting in the G0 phase, ribonucleotide reductase is not produced due to a block during transcription and the cells rely on salvage for deoxyribonucleotides for DNA repair [PMID 3044582, 1696835]. Similarly, the salvage pathway is the sole provider of deoxyribonucleotides to be used in DNA repair or mitochondrial DNA replication in G1 cells. Studies with the plant Arabidopsis thaliana showed that uracil salvage is necessary for early development [PMID 19563437] and that uridine salvage plays a crucial role in photoassimilate allocation and partioning [PMID 21828290]. The deoxyribonucleosides enter through the cell membrane by facilitated diffusion via a low affinity, high capacity, non-concentrative nucleoside carrier protein with a wide specificity, possessed by almost all animal cells [PMID 3048401]. The next step in the salvage pathway is the phosphorylation of the nucleosides to monophosphates. Once phosphorylation occurs, the nucleotides are trapped intracellularly due to their negative charge. About This Pathway Deoxyribonucleoside kinases salvage deoxyribonucleosides by phosphorylating them at the 5' position. The key enzymes in the salvage of pyrimidine deoxyribonucleosides are thymidine kinase (EC 2.7.1.21), (which also phosphorylates deoxyuridine) and deoxycytidine kinase (EC 2.7.1.74). This salvage pathway is well characterized in bacteria [PMID 402352], mammals [PMID 7494863], and plants [PMID 22897443]. Mammalian cells contain both of these kinases. In humans deoxycytidine kinase is encoded by the DCK gene, while two isozymes, encoded by TK1 and TK2, catalyze thymidine kinase activity [PMID 6281270, 8380161]. Arabidopsis thaliana posseses two thymidine kinase genes (TK1a and TK1b), and a broad substrate range deoxynucleoside kinase encoded by a single DNK gene that can phosphorylate both 2'-deoxyuridine and 2'-deoxycytidine [PMID 22897443]. Most eubacteria also employ this salvage pathway. However, some organisms, including Escherichia coli and Salmonella enterica enterica serovar Typhi, lack the enzyme that phosphorylates deoxycytidine. The yeast Saccharomyces cerevisiae does not have any deoxyribonucleoside kinases, and thus does not possess this pathway. In addition to these two kinases, the pathway also shows how 2'-deoxycytidine can be salvaged for the synthesis of deoxythymidine nucleotides. This is enabled by deamination to 2'-deoxyuridine, followed by phosphorylation by thymidine kinase to form dUMP. The latter can be converted directly to dTMP by the action of thymidylate synthase (EC 2.1.1.45). Once formed, the monophosphates are phosphorylated further to form the triphosphates that are required for DNA synthesis. dTMP is phosphorylated to the diphosphate form by a specific dTMP kinase (EC 2.7.4.9), while dCMP is phosphorylated in eukaryotes by the bifunctional UMP/CMP kinase (EC 2.7.4.14) and in prokaryotes by a dedicated (d)CMP kinase (EC 2.7.4.25). Both diphosphates, dUDP and dCDP, are phosphorylated to the triphosphate forms by the broad-substrate range nucleoside-diphosphate kinase (EC 2.7.4.6).
